MapMan bin: Chromatin organisation > chromatin structure > DNA wrapping > histone (H3)
Species: Chara braunii
Database: MapMan bin assignment (PLAZA 5.0)
Identifier: 12.1.1.3
Parent bin: Chromatin organisation > chromatin structure > DNA wrapping

Genes assigned to this bin (4):
CBR_g10846, CBR_g40760, CBR_g40755, CBR_g40759
